Energy Metabolism in Clostridium argentinense 89G
Subsystem of EMBL GEMs Clostridium argentinense 89G, a genome-scale metabolic model of Clostridium argentinense 89G. It holds 7 reactions and 9 genes.
The model file names no subsystems; reactions are grouped by the subsystem or pathway that their identifiers have in BiGG, VMH, KEGG or MetaCyc, so a group may be only a fragment of its pathway.

- 2 Fe3+ [extracellular space] + Ubiquinol [cytosol] → 2 Fe2+ [extracellular space] + 2 H+ [extracellular space] + Ubiquinone [cytosol]. Quinon:iron(III) oxidoreductase, no gene assigned.
- 3 H+ [cytosol] + Nicotinamide adenine dinucleotide - reduced [cytosol] + Ubiquinone [cytosol] → Nicotinamide adenine dinucleotide [cytosol] + 2 H+ [extracellular space] + Ubiquinol [cytosol]. NADH dehydrogenase, encoded by WP_039629965.1.
- 3 H+ + Nicotinamide adenine dinucleotide - reduced + Ferredoxin (reduced form 4:2) → 2 H2 + Nicotinamide adenine dinucleotide + Ferredoxin (oxidized form 4:2) in the cytosol. Ferredoxin NADH linked hydrogenase, encoded by WP_039629964.1 and WP_039629965.1 and WP_039629968.1.
- 2 H2 + Nicotinamide adenine dinucleotide phosphate + Ferredoxin (oxidized form 4:2) ⇌ 3 H+ + Nicotinamide adenine dinucleotide phosphate - reduced + Ferredoxin (reduced form 4:2) in the cytosol. Ferredoxin NADPH linked hydrogenase, encoded by WP_039629964.1 and WP_039629965.1 and WP_039629968.1.
- Flavin adenine dinucleotide reduced + 2 Nicotinamide adenine dinucleotide + Ferredoxin (reduced form 4:2) ⇌ Flavin adenine dinucleotide oxidized + 2 Nicotinamide adenine dinucleotide - reduced + Ferredoxin (oxidized form 4:2) in the cytosol. NAD:FAD oxidoreductase, encoded by WP_039632837.1 and WP_039632839.1.
- Nicotinamide adenine dinucleotide - reduced + 2 Rubredoxin oxidized → H+ + Nicotinamide adenine dinucleotide + 2 Rubredoxin reduced in the cytosol. Rubredoxin oxidoreductase, encoded by (WP_039630034.1 and WP_039633609.1) or (WP_039633609.1 and WP_069187817.1).
- 4 H+ + O2 + 4 Rubredoxin reduced → 2 H2O + 4 Rubredoxin oxidized in the cytosol. Rubredoxin oxygen reductase, encoded by (WP_039630034.1 and WP_039636448.1) or (WP_039636448.1 and WP_069187817.1).

Genes: WP_039629964.1, WP_039629965.1, WP_039629968.1, WP_039632837.1, WP_039632839.1, WP_039630034.1, WP_039633609.1, WP_069187817.1, WP_039636448.1